Pathway: alpha-Linolenic acid metabolism - Buttiauxella agrestis
KEGG pathway bage00592
Organism: Buttiauxella agrestis (Prokaryotes > Bacteria > Enterobacteria > Buttiauxella)
Genes are placed on KEGG's reference pathway by orthology. The organism may not use every step.
Class: Metabolism > Lipid metabolism

[Reactions]
* 3-Oxo-OPC8-CoA => OPC6-CoA. OPC6-CoA + Acetyl-CoA <=> CoA + 3-Oxo-OPC8-CoA (R07891, EC 2.3.1.16). Catalysed by acetyl-CoA acyltransferase: BADSM9389_39560, fadI (BADSM9389_12120).
* 3-Oxo-OPC6-CoA => OPC4-CoA. OPC4-CoA + Acetyl-CoA <=> CoA + 3-Oxo-OPC6-CoA (R07895, EC 2.3.1.16). Catalysed by acetyl-CoA acyltransferase: BADSM9389_39560, fadI.
* 3-Oxo-OPC4-CoA => (+)-7-Isojasmonic acid CoA. (+)-7-Isojasmonic acid CoA + Acetyl-CoA <=> CoA + 3-Oxo-OPC4-CoA (R07899, EC 2.3.1.16). Catalysed by acetyl-CoA acyltransferase: BADSM9389_39560, fadI.
* Phosphatidylcholine => (9Z,12Z,15Z)-Octadecatrienoic acid. Phosphatidylcholine + H2O <=> 1-Acyl-sn-glycero-3-phosphocholine + (9Z,12Z,15Z)-Octadecatrienoic acid (R07859, EC 3.1.1.4). Catalysed by phospholipase A1/A2: BADSM9389_39820.
* Phosphatidylcholine => (9Z,12Z,15Z)-Octadecatrienoic acid. Phosphatidylcholine + H2O <=> 2-Acyl-sn-glycero-3-phosphocholine + (9Z,12Z,15Z)-Octadecatrienoic acid (R07860, EC 3.1.1.32). Catalysed by phospholipase A1/A2: BADSM9389_39820.

[Compounds on the reference map, across all species]
Phosphatidylcholine; (9S,13S,15Z)-12-Oxophyto-10,15-dienoate; (9Z,15Z)-(13S)-12,13-Epoxyoctadeca-9,11,15-trienoic acid; (9S,13S,15Z)-12-Oxo-10,11-dihydrophyto-15-enoate; 13(S)-HPOT; (9Z,12Z,15Z)-Octadecatrienoic acid; (-)-Jasmonic acid; 3-Hexenol; Methyl jasmonate; Stearidonic acid; Traumatic acid; Traumatin; 3-Hexenal; 12-Oxo-9(Z)-dodecenoic acid; 13(S)-HOT; (+)-7-Isojasmonic acid; (+)-7-Isomethyljasmonate; Etherolenic acid; Colnelenic acid; 9(S)-HPOT; 9-Oxononanoic acid; 3,6-Nonadienal; 9,10-EOT; 10-OPDA; 9(S)-HOT; OPC8-CoA; trans-2-Enoyl-OPC8-CoA; 3-Oxo-OPC8-CoA; OPC6-CoA; trans-2-Enoyl-OPC6-CoA; 3-Oxo-OPC6-CoA; OPC4-CoA; trans-2-Enoyl-OPC4-CoA; 3-Oxo-OPC4-CoA; (+)-7-Isojasmonic acid CoA; 2(R)-HPOT; 2(R)-HOT; Heptadecatrienal; Norlinolenic acid; Volicitin; 17-Hydroxylinolenic acid; (3Z)-Hex-3-en-1-yl acetate; 9-Hydroxy-12-oxo-10(E),15(Z)-octadecadienoic acid; 9-Hydroxy-12-oxo-15(Z)-octadecenoic acid
